AMP biosynthesis via de novo pathway in Neosynechococcus sphagnicola sy1

Class: Purine metabolism. Proteins placed by automatic annotation (unreviewed entries).

Sub-pathway: AMP from IMP
Step 2 of 2: adenylosuccinate lyase (EC 4.3.2.2). Genes: DO97_10035 (A0A098TSK3)
  N(6)-(1,2-dicarboxyethyl)-AMP = fumarate + AMP [RHEA:16853]
  (2S)-2-[5-amino-1-(5-phospho-beta-D-ribosyl)imidazole-4-carboxamido]succinate = 5-amino-1-(5-phospho-beta-D-ribosyl)imidazole-4-carboxamide + fumarate [RHEA:23920]
